UMP biosynthesis via de novo pathway in Marinitenerispora sediminis

Class: Pyrimidine metabolism. Proteins placed by automatic annotation (unreviewed entries).

Sub-pathway: (S)-dihydroorotate from bicarbonate
Step 1 of 3: carbamoyl-phosphate synthase (glutamine-hydrolyzing) (EC 6.3.5.5); glutaminase (EC 3.5.1.2). Genes: carA (DEF24_00180, A0A368TCD1)
  hydrogencarbonate + L-glutamine + 2 ATP + H2O = carbamoyl phosphate + L-glutamate + 2 ADP + phosphate + 2 H(+) [RHEA:18633]
  L-glutamine + H2O = L-glutamate + NH4(+) [RHEA:15889]
Step 1 of 3: carbamoyl-phosphate synthase (glutamine-hydrolyzing) (EC 6.3.5.5); carbamoyl-phosphate synthase (ammonia) (EC 6.3.4.16). Genes: carB (DEF24_00175, A0A368TC53)
  hydrogencarbonate + L-glutamine + 2 ATP + H2O = carbamoyl phosphate + L-glutamate + 2 ADP + phosphate + 2 H(+) [RHEA:18633]
  hydrogencarbonate + NH4(+) + 2 ATP = carbamoyl phosphate + 2 ADP + phosphate + 2 H(+) [RHEA:18029]
Step 2 of 3: aspartate carbamoyltransferase (EC 2.1.3.2). Genes: pyrB (DEF24_00190, A0A368TBZ6)
  carbamoyl phosphate + L-aspartate = N-carbamoyl-L-aspartate + phosphate + H(+) [RHEA:20013]
Step 3 of 3: dihydroorotase (EC 3.5.2.3). Genes: pyrC (DEF24_00185, A0A368TF26)
  (S)-dihydroorotate + H2O = N-carbamoyl-L-aspartate + H(+) [RHEA:24296]

Sub-pathway: orotate from (S)-dihydroorotate (quinone route)
Step 1 of 1: dihydroorotate dehydrogenase (quinone) (EC 1.3.5.2). Genes: pyrD (DEF24_20475, A0A368T107)
  (S)-dihydroorotate + a quinone = orotate + a quinol [RHEA:30187]

Sub-pathway: UMP from orotate
Step 1 of 2: orotate phosphoribosyltransferase (EC 2.4.2.10). Genes: pyrE (DEF24_07430, A0A368T7X4)
  orotidine 5'-phosphate + diphosphate = orotate + 5-phospho-alpha-D-ribose 1-diphosphate [RHEA:10380]
Step 2 of 2: orotidine-5'-phosphate decarboxylase (EC 4.1.1.23). Genes: pyrF (DEF24_00160, A0A368TBZ5)
  orotidine 5'-phosphate + H(+) = UMP + CO2 [RHEA:11596]

Not placed at a step:
Member. Genes: pyrD (DEF24_00165, A0A368TBW1)
  (S)-dihydroorotate + A = orotate + AH2 [RHEA:18073]
